A KEGG organism pathway
Organism: Pasteurellaceae bacterium NI1060 (Prokaryotes > Bacteria > other Gammaproteobacteria > unclassified Pasteurellaceae)
Projected from a reference pathway through KEGG orthologs, so not all of it need apply to this organism.
Only part of this genome's gene assignments is listed here.

Genes:
AC062_1993: molecular chaperone HtpG [K04079]

The pathway described above: Protein processing in endoplasmic reticulum - Pasteurellaceae bacterium NI1060
KEGG pathway pban04141
Class: Genetic Information Processing > Folding, sorting and degradation
